N-acetylmuramate degradation in Proteus mirabilis HI4320

Class: Amino-sugar metabolism. Proteins placed by automatic annotation (unreviewed entries).

Member: N-acetylmuramic acid 6-phosphate etherase (EC 4.2.1.126). Genes: murQ (PMI3138, B4F0V1), murQ (PMI3514, B4F2S7)
  N-acetyl-D-muramate 6-phosphate + H2O = N-acetyl-D-glucosamine 6-phosphate + (R)-lactate [RHEA:26410]
